Poly(ribitol phosphate) teichoic acid biosynthesis in Streptococcus viridans

Class: Cell wall biogenesis. Proteins placed by automatic annotation (unreviewed entries).

Member: D-ribitol-5-phosphate cytidylyltransferase (EC 2.7.7.40). Genes: tarI (NCTC3166_01882, A0A3S4Q0Z3)
  D-ribitol 5-phosphate + CTP + H(+) = CDP-L-ribitol + diphosphate [RHEA:12456]
